Glycerolipid metabolism in Photobacterium sp.
Subsystem of Photobacterium_sp__A22_bc66__testmultiplegenomes_RAST_fbamodel_SEED_model (TheMEMOLab/SalmonMicrobialGenomeAtlas_SMGA), a genome-scale metabolic model of Photobacterium sp.. It holds 5 reactions and 15 genes.
The model file names no subsystems; reactions are grouped by the subsystem or pathway that their identifiers have in BiGG, VMH, KEGG or MetaCyc, so a group may be only a fragment of its pathway.

1. glycerol NAD plus 2 oxidoreductase, EC 1.1.1.6
   NAD + Glycerol ⇌ NADH + H+ + Glycerone  (cytosol_0)
   Genes: Photobacterium_sp._A22_bc66__testmultiplegenomes.RAST.CDS.1256

2. ATP:glycerone phosphotransferase, EC 2.7.1.29
   ATP + Glycerone → ADP + H+ + Glycerone-phosphate  (cytosol_0)
   Genes: Photobacterium_sp._A22_bc66__testmultiplegenomes.RAST.CDS.1255

3. ATP:glycerol 3-phosphotransferase, EC 2.7.1.30
   ATP + Glycerol → ADP + H+ + Glycerol-3-phosphate  (cytosol_0)
   Genes: Photobacterium_sp._A22_bc66__testmultiplegenomes.RAST.CDS.582 or Photobacterium_sp._A22_bc66__testmultiplegenomes.RAST.CDS.581

4. Glycerol:NAD+ oxidoreductase, EC 1.1.1.-, 1.1.1.1, 1.1.1.21
   NAD + Glycerol ⇌ NADH + H+ + D-Glyceraldehyde  (cytosol_0)
   Genes: Photobacterium_sp._A22_bc66__testmultiplegenomes.RAST.CDS.3926 or Photobacterium_sp._A22_bc66__testmultiplegenomes.RAST.CDS.2926 or Photobacterium_sp._A22_bc66__testmultiplegenomes.RAST.CDS.1445 or Photobacterium_sp._A22_bc66__testmultiplegenomes.RAST.CDS.5395 or Photobacterium_sp._A22_bc66__testmultiplegenomes.RAST.CDS.5139

5. D-Glyceraldehyde:NAD+ oxidoreductase, EC 1.2.1.3
   H2O + NAD + D-Glyceraldehyde → NADH + 2 H+ + Glycerate  (cytosol_0)
   Genes: Photobacterium_sp._A22_bc66__testmultiplegenomes.RAST.CDS.2752 or Photobacterium_sp._A22_bc66__testmultiplegenomes.RAST.CDS.2026 or Photobacterium_sp._A22_bc66__testmultiplegenomes.RAST.CDS.2753 or Photobacterium_sp._A22_bc66__testmultiplegenomes.RAST.CDS.448 or Photobacterium_sp._A22_bc66__testmultiplegenomes.RAST.CDS.3925 or Photobacterium_sp._A22_bc66__testmultiplegenomes.RAST.CDS.5138